One subsystem of EMBL GEMs Ornithinibacillus californiensis DSM 16628, a genome-scale metabolic model of Ornithinibacillus californiensis DSM 16628: 11 reactions and 5 genes.
The model file names no subsystems; reactions are grouped by the subsystem or pathway that their identifiers have in BiGG, VMH, KEGG or MetaCyc, so a group may be only a fragment of its pathway.

1. Murein D,D-carboxypeptidase (murein5p3p) (periplasm), EC 3.4.16.4
   H2O + Two linked disacharide pentapeptide and tripeptide murein units (uncrosslinked, middle of chain) -> D-Alanine + Two linked disacharide tetrapeptide and tripeptide murein units (uncrosslinked, middle of chain)  (periplasm)
   Genes: WP_047983429.1 or WP_053075106.1

2. Murein polymerizing transglycosylase
   2 Undecaprenyl-diphospho-N-acetylmuramoyl-(N-acetylglucosamine)-L-ala-D-glu-meso-2,6-diaminopimeloyl-D-ala-D-ala [cytosol] -> 2 H+ [cytosol] + 2 Undecaprenyl diphosphate [cytosol] + Two linked disacharide pentapeptide murein units (uncrosslinked, middle of chain) [periplasm]
   Genes: WP_047983819.1 or WP_047984558.1

3. Murein crosslinking transpeptidase 1A:(A2pm->D-ala) (periplasm)
   Two linked disacharide pentapeptide murein units (uncrosslinked, middle of chain) -> D-Alanine + Two disacharide linked murein units, pentapeptide crosslinked tetrapeptide (A2pm->D-ala) (middle of chain)  (periplasm)
   Genes: WP_047984489.1

4. Murein D,D-carboxypeptidase (murein5px4p) (periplasm), EC 3.4.16.4
   H2O + Two disacharide linked murein units, pentapeptide crosslinked tetrapeptide (A2pm->D-ala) (middle of chain) -> D-Alanine + Two disacharide linked murein units, tetrapeptide corsslinked tetrapeptide (A2pm->D-ala) (middle of chain)  (periplasm)
   Genes: WP_047983429.1 or WP_053075106.1

5. Murein crosslinking transpeptidase 1B:(A2pm->A2pm) (periplasm)
   Two linked disacharide pentapeptide murein units (uncrosslinked, middle of chain) -> D-Alanyl-D-alanine + Two disacharide linked murein units, pentapeptide corsslinked tripeptide (A2pm->A2pm) (middle of chain)  (periplasm)
   Genes: WP_047984489.1

6. Murein L,D-carboxypeptidase (murein5px3p) (periplasm), EC 3.4.17.13
   H2O + Two disacharide linked murein units, pentapeptide corsslinked tripeptide (A2pm->A2pm) (middle of chain) -> D-Alanyl-D-alanine + Two disacharide linked murein units, tripeptide crosslinked tripeptide (A2pm->A2pm) (middle of chain)  (periplasm)

7. Murein D,D-carboxypeptidase (murein5p5p) (periplasm), EC 3.4.16.4
   H2O + Two linked disacharide pentapeptide murein units (uncrosslinked, middle of chain) -> D-Alanine + Two linked disacharide pentapeptide and tetrapeptide murein units (uncrosslinked, middle of chain)  (periplasm)
   Genes: WP_047983429.1 or WP_053075106.1

8. Murein D,D-carboxypeptidase (murein5p4p) (periplasm), EC 3.4.16.4
   H2O + Two linked disacharide pentapeptide and tetrapeptide murein units (uncrosslinked, middle of chain) -> D-Alanine + Two linked disacharide tetrapeptide murein units (uncrosslinked, middle of chain)  (periplasm)
   Genes: WP_047983429.1 or WP_053075106.1

9. Murein polymerizing transglycosylase 2 (three linked units)
   Undecaprenyl-diphospho-N-acetylmuramoyl-(N-acetylglucosamine)-L-ala-D-glu-meso-2,6-diaminopimeloyl-D-ala-D-ala [cytosol] + Two linked disacharide pentapeptide murein units (uncrosslinked, middle of chain) [periplasm] -> H+ [cytosol] + Undecaprenyl diphosphate [cytosol] + Three linked disacharide pentapeptide murein units (uncrosslinked, middle of chain) [periplasm]

10. Murein crosslinking transpeptidase 1A:(A2pm->D-ala) (periplasm)
   Three linked disacharide pentapeptide murein units (uncrosslinked, middle of chain) -> 2 D-Alanine + Three disacharide linked murein units (pentapeptide crosslinked tetrapeptide (A2pm->D-ala) tetrapeptide corsslinked tetrapeptide (A2pm->D-ala)) (middle of chain)  (periplasm)
   Genes: WP_047984489.1

11. Murein D,D-carboxypeptidase (murein5px4px4p) (periplasm), EC 3.4.16.4
   H2O + Three disacharide linked murein units (pentapeptide crosslinked tetrapeptide (A2pm->D-ala) tetrapeptide corsslinked tetrapeptide (A2pm->D-ala)) (middle of chain) -> D-Alanine + Three disacharide linked murein units (tetrapeptide crosslinked tetrapeptide (A2pm->D-ala) & tetrapeptide corsslinked tetrapeptide (A2pm->D-ala)) (middle of chain)  (periplasm)
   Genes: WP_047983429.1 or WP_053075106.1

Subsystem: Murein Biosynthesis